A KEGG organism pathway
Organism: Cupriavidus sp. USMAHM13 (Prokaryotes > Bacteria > Betaproteobacteria > Cupriavidus)
The steps and any description are KEGG's general ones. This genome's genes are matched to them by orthology.

Genes:
- BKK81_17445: RNA pyrophosphohydrolase [K08311; EC 3.6.1.-]
- BKK81_14710: ribonuclease E/G [K08300; EC 3.1.26.12]
- BKK81_08760: phosphopyruvate hydratase [K01689; EC 4.2.1.11]
- BKK81_07910: polyribonucleotide nucleotidyltransferase [K00962; EC 2.7.7.8]
- BKK81_05020: RNA helicase [K11927; EC 5.6.2.7]
- BKK81_15275: DEAD/DEAH box helicase [K11927; EC 5.6.2.7]
- BKK81_13765: ribonuclease R [K12573; EC 3.1.13.1]
- BKK81_00520: ATP-dependent DNA helicase RecQ [K03654; EC 5.6.2.4]
- BKK81_14015: transcription termination factor Rho [K03628]
- BKK81_16840: molecular chaperone DnaK [K04043]
- BKK81_33895: chaperonin GroL [K04077; EC 5.6.1.7]
- BKK81_06660: chaperonin GroL [K04077; EC 5.6.1.7]
- BKK81_11045: chaperonin GroL [K04077; EC 5.6.1.7]
- BKK81_13820: RNA chaperone Hfq [K03666]
- BKK81_24545: hypothetical protein [K03666]
- BKK81_14135: RNA degradosome polyphosphate kinase [K00937; EC 2.7.4.1]
- BKK81_05780: polyphosphate kinase 2 [K22468; EC 2.7.4.34]
- BKK81_01165: polyphosphate kinase 2 [K22468; EC 2.7.4.34]
- BKK81_28090: polyphosphate kinase 2 [K22468; EC 2.7.4.34]
- BKK81_33500: polyphosphate kinase 2 [K22468; EC 2.7.4.34]
- BKK81_16800: poly(A) polymerase [K00970; EC 2.7.7.19]

The pathway described above: RNA degradation - Cupriavidus sp. USMAHM13
KEGG pathway ccup03018
Class: Genetic Information Processing > Folding, sorting and degradation
